AGORA2 Escherichia coli FDAARGOS 170: Vitamin B12 metabolism
Organism: Escherichia coli FDAARGOS 170
18 reactions and 7 genes.

1. Cobinamide adenyltransferase (CBIAT), EC 2.5.1.17
   ATP + Cobinamide + H+ <-> Adenosyl cobinamide + triphosphate(5-)  (cytosol)
   Genes: Escherichia_coli_FDAARGOS_170__.RAST.CDS.3145
   MetaNetX MNXR81868

2. Adenosyl cobinamide kinase (ADOCBIK), EC 2.7.1.156
   Adenosyl cobinamide + ATP -> Adenosyl cobinamide phosphate + ADP + H+  (cytosol)
   Genes: Escherichia_coli_FDAARGOS_170__.RAST.CDS.2316
   MetaNetX MNXR81559

3. Adenosyl cobinamide phosphate guanyltransferase (ACBIPGT), EC 2.7.1.156
   Adenosyl cobinamide phosphate + GTP + H+ -> Adenosine-GDP-cobinamide + Diphosphate  (cytosol)
   Genes: Escherichia_coli_FDAARGOS_170__.RAST.CDS.2316
   MetaNetX MNXR356

4. Adenosylcobalamin 5-phosphate synthase (ADOCBLS), EC 3.1.3.73
   Adenosine-GDP-cobinamide + N1-(alpha-D-ribosyl)-5,6-dimethylbenzimidazole -> Adenosylcobalamin + GMP + H+  (cytosol)
   Genes: Escherichia_coli_FDAARGOS_170__.RAST.CDS.2317
   MetaNetX MNXR81563

5. cob(I)alamin adenosyltransferase (CBLAT), EC 2.5.1.17
   ATP + Cob(I)alamin + H+ <-> Adenosylcobalamin + triphosphate(5-)  (cytosol)
   MetaNetX MNXR81874

6. Adenosyl cobinamide kinase (GTP) (ADOCBIK2), EC 2.7.1.156
   Adenosyl cobinamide + GTP -> Adenosyl cobinamide phosphate + GDP + H+  (cytosol)
   Genes: Escherichia_coli_FDAARGOS_170__.RAST.CDS.2316
   MetaNetX MNXR85460

7. precorrin-4 C11-methyltransferase (CPC4MT), EC 2.1.1.133
   S-Adenosyl-L-methionine + cobalt-precorrin 4 -> S-Adenosyl-L-homocysteine + cobalt-precorrin 5 + H+  (cytosol)
   MetaNetX MNXR68568

8. S adenosyl L methionine precorrin 1 C methyltransferase (P1CM)
   S-Adenosyl-L-methionine + Precorrin 1 <-> S-Adenosyl-L-homocysteine + dihydrosirohydrochlorin  (cytosol)
   Genes: Escherichia_coli_FDAARGOS_170__.RAST.CDS.846
   MetaNetX MNXR6043

9. S adenosyl L methionine uroporphyrinogen III C methyltransferase (UPP3MT3)
   S-Adenosyl-L-methionine + Uroporphyrinogen III <-> S-Adenosyl-L-homocysteine + H+ + Precorrin 1  (cytosol)
   Genes: Escherichia_coli_FDAARGOS_170__.RAST.CDS.846
   MetaNetX MNXR5475

10. sirohydrochlorin dehydrogenase (NAD) (SHCHD2), EC 1.3.1.76, 2.1.1.107
   dihydrosirohydrochlorin + NAD+ -> H+ + NADH + sirohydrochlorin  (cytosol)
   MetaNetX MNXR69898

11. sirohydrochlorin ferrochelatase (SHCHF), EC 2.1.1.107, 1.3.1.76, 4.99.1.4
   Fe2+ + sirohydrochlorin -> 3 H+ + Siroheme  (cytosol)
   Genes: Escherichia_coli_FDAARGOS_170__.RAST.CDS.846
   MetaNetX MNXR69900

12. precorrin-5 C1-methyltransferase (CPC5MT), EC 2.1.1.-
   S-Adenosyl-L-methionine + cobalt-precorrin 5 + H2O -> Acetaldehyde + S-Adenosyl-L-homocysteine + cobalt-precorrin 6 + H+  (cytosol)
   MetaNetX MNXR68569

13. Oxygen Independent coproporphyrinogen-III oxidase (CPPPGO2), EC 1.3.99.22
   2 S-Adenosyl-L-methionine + Coproporphyrinogen III -> 2 CO2 + 2 5-Deoxyadenosine + 2 L-methionine + Protoporphyrinogen IX  (cytosol)
   Genes: Escherichia_coli_FDAARGOS_170__.RAST.CDS.269
   MetaNetX MNXR1273

14. protoporphyrinogen oxidase (anaerobic) (PPPGO3), EC 1.3.3.4
   3 Fumarate + Protoporphyrinogen IX -> Protoporphyrin + 3 Succinate  (cytosol)
   Genes: Escherichia_coli_FDAARGOS_170__.RAST.CDS.283
   MetaNetX MNXR69778

15. cob(II)yrinic acid a,c-diamide reductase (CYRDAR), EC 1.16.8.1
   2 Cob(II)yrinate a,c diamide + NADH -> 2 Cob(I)yrinate a,c diamide + H+ + NAD+  (cytosol)
   MetaNetX MNXR71302

16. cob(I)yrinic acid a,c-diamide adenosyltransferase (CYRDAAT), EC 2.5.1.17
   ATP + Cob(I)yrinate a,c diamide + H+ -> Adenosyl cobyrinate diamide + triphosphate(5-)  (cytosol)
   Genes: Escherichia_coli_FDAARGOS_170__.RAST.CDS.3145
   MetaNetX MNXR82082

17. L threonine kinase (LTHRK), EC 2.7.1.177
   ATP + L-threonine -> ADP + H+ + L-Threonine O-3-phosphate  (cytosol)
   MetaNetX MNXR27465

18. alpha-ribazole 5-phosphate phosphatase (RZ5PP), EC 3.1.3.-
   N1-(5-Phospho-alpha-D-ribosyl)-5,6-dimethylbenzimidazole + H2O -> phosphate + N1-(alpha-D-ribosyl)-5,6-dimethylbenzimidazole  (cytosol)
   Genes: Escherichia_coli_FDAARGOS_170__.RAST.CDS.3958
   MetaNetX MNXR4671